MapMan bin: Cell wall organisation > hemicellulose > xyloglucan > modification and degradation > 1,2-alpha-fucosidase
Species: Chenopodium quinoa
Database: MapMan bin assignment (PLAZA 5.0)
Identifier: 21.2.1.2.3
Parent bin: Cell wall organisation > hemicellulose > xyloglucan > modification and degradation

Genes assigned to this bin (4):
- AUR62010328
- AUR62010329
- AUR62039057
- AUR62039058
